A KEGG organism pathway
Organism: Volvox carteri f. nagariensis (Eukaryotes > Plants > Green algae > Chlorophyceae)
Projected from a reference pathway through KEGG orthologs, so not all of it need apply to this organism.

Reactions:
* 1-Phosphatidyl-D-myo-inositol => (GlcNAc)1 (Ino-P)1. UDP-N-acetyl-D-glucosamine + 1-Phosphatidyl-D-myo-inositol <=> UDP + G00143 (R05916, EC 2.4.1.198). Catalysed by phosphatidylinositol N-acetylglucosaminyltransferase subunit A: VOLCADRAFT_94566; phosphatidylinositol N-acetylglucosaminyltransferase subunit C: VOLCADRAFT_87448.
* (GlcNAc)1 (Ino-P)1 => (GlcN)1 (Ino-P)1. G00143 + H2O <=> G00144 + Acetate (R05917, EC 3.5.1.89). Catalysed by N-acetylglucosaminylphosphatidylinositol deacetylase: VOLCADRAFT_104217.
* (GlcN)1 (Ino-P)1 => (GlcN)1 (Ino(acyl)-P)1. G00144 + Palmitoyl-CoA <=> G00145 + CoA (R05918, EC 2.3.-.-). Catalysed by glucosaminylphosphatidylinositol acyltransferase: VOLCADRAFT_89099.
* (GlcN)1 (Ino(acyl)-P)1 => (GlcN)1 (Ino(acyl)-P)1 (Man)1. Dolichyl phosphate D-mannose + G00145 <=> Dolichyl phosphate + G00146 (R05919, EC 2.4.1.-). Catalysed by GPI mannosyltransferase 1 subunit M: VOLCADRAFT_31586.
* (GlcN)1 (Ino(acyl)-P)1 (Man)3 (EtN)1 (P)1 => (GlcN)1 (Ino(acyl)-P)1 (Man)3 (EtN)2 (P)2. Phosphatidylethanolamine + G00149 <=> 1,2-Diacyl-sn-glycerol + G13044 (R08107, EC 2.7.-.-). Catalysed by GPI ethanolamine phosphate transferase 3 subunit O: VOLCADRAFT_120027.
* C22963 => C22964. C22963 + H2O <=> C22964 + Unsaturated fatty acid (R13394, EC 3.1.1.-). Catalysed by post-GPI attachment to proteins factor 3: VOLCADRAFT_44760.
* (GlcN)1 (Ino(acyl)-P)1 (Man)4 (EtN)1 (P)1 + Phosphatidylethanolamine => (GlcN)1 (Ino(acyl)-P)1 (Man)4 (EtN)2 (P)2. Phosphatidylethanolamine + G00140 <=> 1,2-Diacyl-sn-glycerol + G00141 (R05923, EC 2.7.-.-). Catalysed by GPI ethanolamine phosphate transferase 3 subunit O: VOLCADRAFT_120027.
* C22966 => C22967. C22966 + H2O <=> C22967 + Unsaturated fatty acid (R13395, EC 3.1.1.-). Catalysed by post-GPI attachment to proteins factor 3: VOLCADRAFT_44760.
* Cerotoyl-CoA + C22967 => C22968. C22967 + Cerotoyl-CoA <=> C22968 + CoA (R13397). Catalysed by membrane-bound O-acyltransferase GUP1_2: VOLCADRAFT_85921.

Other genes on the map:
* VOLCADRAFT_60020: hypothetical protein [K05290]
* VOLCADRAFT_107210: hypothetical protein [K05291]
* VOLCADRAFT_102993: hypothetical protein [K05292]
* VOLCADRAFT_87261: hypothetical protein [K05293]

The pathway described above: Glycosylphosphatidylinositol (GPI)-anchor biosynthesis - Volvox carteri f. nagariensis
KEGG pathway vcn00563
Class: Metabolism > Glycan biosynthesis and metabolism
